C5-Branched dibasic acid metabolism - Thermotoga maritima MSB8
KEGG pathway tmm00660
Organism: Thermotoga maritima MSB8 (Prokaryotes > Bacteria > Thermotogota > Thermotoga)
Genes are placed on KEGG's reference pathway by orthology. The organism may not use every step.
Class: Metabolism > Carbohydrate metabolism

Isoleucine biosynthesis, pyruvate => 2-oxobutanoate (module M00535, partly present):
1. Pyruvate => (R)-2-Methylmalate. Reaction R07399. No gene is listed for this step.
2. (R)-2-Methylmalate <=> 2-Methylmaleate. (R)-2-Methylmalate <=> 2-Methylmaleate + H2O (R03896, EC 4.2.1.35). Catalysed by 3-isopropylmalate/(R)-2-methylmalate dehydratase large subunit: Tmari_0289, Tmari_0551; 3-isopropylmalate/(R)-2-methylmalate dehydratase small subunit: Tmari_0290, Tmari_0552.
3. 2-Methylmaleate <=> D-erythro-3-Methylmalate. 2-Methylmaleate + H2O <=> D-erythro-3-Methylmalate (R03898, EC 4.2.1.35). Catalysed by 3-isopropylmalate/(R)-2-methylmalate dehydratase large subunit: Tmari_0289, Tmari_0551; 3-isopropylmalate/(R)-2-methylmalate dehydratase small subunit: Tmari_0290, Tmari_0552.
4. D-erythro-3-Methylmalate <=> 2-Oxobutanoate. 2-Oxobutanoate + CO2 + NADH + H+ <=> D-erythro-3-Methylmalate + NAD+ (R00994, EC 1.1.1.85). Catalysed by 3-isopropylmalate dehydrogenase: Tmari_0553.

Further reactions:
Pyruvate => (S)-2-Acetolactate. (S)-2-Acetolactate + CO2 <=> 2 Pyruvate (R00226, EC 2.2.1.6). Catalysed by acetolactate synthase I/II/III large subunit: Tmari_0545; acetolactate synthase I/III small subunit: Tmari_0546.
